A6IYS0
Organism: Rattus norvegicus (translated from human by orthology)
Identifier: A6IYS0

Regulation collected from pathway and interaction resources:
- Binding partners, no direction known: A0A0G2JUH9 [HPRD, HuRI, IntAct; PMID 16189514, 32296183]; A6HQV7 [HuRI, IntAct; PMID 21516116, 32296183]; A6K6N5 [HINT, HuRI, IntAct; PMID 33961781, 21516116, 25416956, 32296183]; Cdr2 [HuRI, IntAct; PMID 25416956, 32296183]; Cep70 [HINT, HPRD, IntAct; PMID 36949045, 16189514, 25416956]; Mdfi [HPRD, HuRI, IntAct; PMID 16189514, 19447967, 25416956, 32296183]; Pdlim7 [HPRD, HuRI, IntAct; PMID 16189514, 32296183]; Spsb3 [HuRI, IntAct; PMID 25416956, 32296183]; Traf2 [HPRD, HuRI, IntAct; PMID 16189514, 25416956, 32296183]; Trim54 [HuRI, IntAct; PMID 25416956, 32296183]; Wdr62 [HINT, HuRI, IntAct; PMID 26496610, 32296183]